# D-Glucarate and D-Galactarate Degradation (SMP0644192, PW684537)

Organism: Yersinia bercovieri ATCC 43970
Category: Metabolite Pathway / Metabolic
Propagated by homology from SMP0000816

## Summary
Galactarate is a naturally occurring dicarboxylic acid analog of D-galactose. E. coli can use both diacid sugars galactarate and D-glucarate as the sole source of carbon for growth. The initial step in the degradation of galactarate is its dehydration to 5-dehydro-4-deoxy-D-glucarate(2--) by galactarate dehydratase. Glucaric acid can also be dehydrated by a glucarate dehydratase resulting in water and 5-dehydro-4-deoxy-D-glucarate(2--). The 5-dehydro-4-deoxy-D-glucarate(2--) is then metabolized by a alpha-dehydro-beta-deoxy-D-glucarate aldolase resulting in pyruvic acid and a tartonate semialdehyde. Pyruvic acid interacts with coenzyme A through a NAD driven Pyruvate dehydrogenase complex resulting in a carbon dioxide, an NADH and an acetyl-CoA. The tartronate semialdehyde interacts with a hydrogen ion through a NADPH driven tartronate semialdehyde reductase resulting in a NADP and a glyceric acid. The glyceric acid is phosphorylated by an ATP-driven glycerate kinase 2 resulting in an ADP, a hydrogen ion and a 2-phosphoglyceric acid. The latter compound is dehydrated by an enolase resulting in the release of water and a phosphoenolpyruvic acid. The phosphoenolpyruvic acid interacts with a hydrogen ion through an ADP driven pyruvate kinase resulting in an ATP and a pyruvic acid. The pyruvic acid then interacts with water and an ATP through a phosphoenolpyruvate synthetase resulting in the release of a hydrogen ion, a phosphate, an AMP and a Phosphoenolpyruvic acid.

## Compounds and other labels in the diagram
2-Dehydro-3-deoxy-D-glucarate; 2-Phosphoglyceric acid; 5-dehydro-4-deoxy-D-glucarate(2−); Acetyl-CoA; D-Glucaric acid; Galactaric acid; Glyceric acid; NAD; NADH; NADP; NADPH; Phosphoenolpyruvic acid; Protein; Pyruvic acid; Tartronate semialdehyde